A KEGG organism pathway
Organism: Rhodococcus koreensis (Prokaryotes > Bacteria > Actinomycetota > Rhodococcus)
Derived from the reference map by orthology, which does not show that the pathway is active here.

Reaction sequence 1 (genes listed for only part of it):
Step 1: L-Tryptophan => L-Formylkynurenine. L-Tryptophan + Oxygen <=> L-Formylkynurenine (R00678, EC 1.13.11.11). Catalysed by tryptophan 2,3-dioxygenase: JWS14_09135.
Step 2: L-Formylkynurenine => L-Kynurenine. Reaction R01959. No gene is listed for this step.
Step 3: L-Kynurenine => 3-Hydroxy-L-kynurenine. Reaction R01960. No gene is listed for this step.
Step 4: 3-Hydroxy-L-kynurenine => 3-Hydroxyanthranilate. 3-Hydroxy-L-kynurenine + H2O <=> 3-Hydroxyanthranilate + L-Alanine (R02668, EC 3.7.1.3). Catalysed by kynureninase: JWS14_09130.
Step 5: 3-Hydroxyanthranilate => 2-Amino-3-carboxymuconate semialdehyde. Reaction R02665. No gene is listed for this step.
Step 6: 2-Amino-3-carboxymuconate semialdehyde => 2-Aminomuconate semialdehyde. 2-Amino-3-carboxymuconate semialdehyde <=> 2-Aminomuconate semialdehyde + CO2 (R04323, EC 4.1.1.45). Catalysed by aminocarboxymuconate-semialdehyde decarboxylase: JWS14_14185.
Step 7: 2-Aminomuconate semialdehyde => 2-Aminomuconate. 2-Aminomuconate semialdehyde + NAD+ + H2O <=> 2-Aminomuconate + H+ + NADH (R03889, EC 1.2.1.32). Catalysed by aminomuconate-semialdehyde/2-hydroxymuconate-6-semialdehyde dehydrogenase: JWS14_41345.

Further reactions:
3-Hydroxyanthranilate => Cinnavalininate. 2 3-Hydroxyanthranilate + 4 Oxygen <=> Cinnavalininate + 2 Superoxide + 2 Hydrogen peroxide + 2 H+ (R02670, EC 1.11.1.21, 1.11.1.6). Catalysed by catalase: JWS14_15135, JWS14_19320, JWS14_23340, JWS14_32435; catalase-peroxidase: katG (JWS14_16660), katG (JWS14_28890).
Indole-3-acetaldehyde => Indole-3-acetate. Indole-3-acetaldehyde + NAD+ + H2O <=> Indole-3-acetate + NADH + H+ (R02678, EC 1.2.1.3). Catalysed by aldehyde dehydrogenase (NAD+): JWS14_00300, JWS14_03985, JWS14_08980, JWS14_10805, JWS14_14580, JWS14_16015, JWS14_16080, JWS14_16220, JWS14_16645, JWS14_20740, JWS14_25025, JWS14_25710, JWS14_25755, JWS14_28405, JWS14_41485, JWS14_41660, JWS14_42060, JWS14_44075, JWS14_44210, JWS14_44425.
(Indol-3-yl)acetamide => Indole-3-acetate. (Indol-3-yl)acetamide + H2O <=> Indole-3-acetate + Ammonia (R03096, EC 3.5.1.4). Catalysed by amidase: JWS14_06405, JWS14_16550, JWS14_18410, JWS14_21465, JWS14_21960, JWS14_23825, JWS14_26510, JWS14_26680, JWS14_32895, JWS14_40520, JWS14_48915, JWS14_48930, JWS14_48940.
3-Indoleacetonitrile => Indole-3-acetate. 3-Indoleacetonitrile + 2 H2O <=> Indole-3-acetate + Ammonia (R03093, EC 3.5.5.1). Catalysed by nitrilase: JWS14_00640.
3-Indoleacetonitrile => (Indol-3-yl)acetamide. (Indol-3-yl)acetamide <=> 3-Indoleacetonitrile + H2O (R04020, EC 4.2.1.84). Catalysed by nitrile hydratase subunit alpha: nthA (JWS14_16530); nitrile hydratase subunit beta: nthB (JWS14_16525).
L-Formylkynurenine => Formylanthranilate. L-Formylkynurenine + H2O <=> Formylanthranilate + L-Alanine (R03936, EC 3.7.1.3). Catalysed by kynureninase: JWS14_09130.
L-Kynurenine => Anthranilate. L-Kynurenine + H2O <=> Anthranilate + L-Alanine (R00987, EC 3.7.1.3). Catalysed by kynureninase: JWS14_09130.
3-Hydroxykynurenamine => 4,8-Dihydroxyquinoline. 3-Hydroxykynurenamine + Oxygen <=> 4,8-Dihydroxyquinoline + Ammonia + Hydrogen peroxide (R04907, EC 1.4.3.4). Catalysed by monoamine oxidase: JWS14_08970, JWS14_31245.
2-Oxoadipate => Glutaryl-CoA. 2-Oxoadipate + CoA + NAD+ <=> Glutaryl-CoA + CO2 + NADH + H+ (R01933, EC 1.2.1.-). Catalysed by dihydrolipoyl dehydrogenase: lpdA (JWS14_03745), lpdA (JWS14_11195), lpdA (JWS14_15230), lpdA (JWS14_16905), lpdA (JWS14_17580), lpdA (JWS14_28915), lpdA (JWS14_42325); 2-oxoglutarate dehydrogenase E2 component (dihydrolipoamide succinyltransferase): JWS14_02570, JWS14_38605, JWS14_45280, JWS14_47150, JWS14_47830.
Glutaryl-CoA => Crotonoyl-CoA. Glutaryl-CoA + Electron-transferring flavoprotein <=> Crotonoyl-CoA + Reduced electron-transferring flavoprotein + CO2 (R02488, EC 1.3.8.6). Catalysed by glutaryl-CoA dehydrogenase: JWS14_12005, JWS14_13740, JWS14_17680.
Crotonoyl-CoA => (S)-3-Hydroxybutanoyl-CoA. (S)-3-Hydroxybutanoyl-CoA <=> Crotonoyl-CoA + H2O (R03026, EC 4.2.1.17). Catalysed by enoyl-CoA hydratase: JWS14_07885, JWS14_22360, JWS14_24710, JWS14_24995, JWS14_35010, JWS14_38870; 3-hydroxyacyl-CoA dehydrogenase / enoyl-CoA hydratase / 3-hydroxybutyryl-CoA epimerase: JWS14_22910, JWS14_43825.
(S)-3-Hydroxybutanoyl-CoA => Acetoacetyl-CoA. (S)-3-Hydroxybutanoyl-CoA + NAD+ <=> Acetoacetyl-CoA + NADH + H+ (R01975, EC 1.1.1.35). Catalysed by 3-hydroxyacyl-CoA dehydrogenase / enoyl-CoA hydratase / 3-hydroxybutyryl-CoA epimerase: JWS14_22910, JWS14_43825.
Acetoacetyl-CoA => Acetyl-CoA. 2 Acetyl-CoA <=> CoA + Acetoacetyl-CoA (R00238, EC 2.3.1.9). Catalysed by acetyl-CoA C-acetyltransferase: JWS14_06895, JWS14_07495, JWS14_09595, JWS14_10825, JWS14_13210, JWS14_15920, JWS14_15930, JWS14_17635, JWS14_18230, JWS14_18910, JWS14_21285, JWS14_22905, JWS14_24660, JWS14_25940, JWS14_28495, JWS14_28785, JWS14_31935, JWS14_41370, JWS14_43605, JWS14_43830, JWS14_46060.
5-Hydroxykynurenamine => 4,6-Dihydroxyquinoline. 5-Hydroxykynurenamine + H2O + Oxygen <=> 4,6-Dihydroxyquinoline + Ammonia + Hydrogen peroxide + H2O (R04908, EC 1.4.3.4). Catalysed by monoamine oxidase: JWS14_08970, JWS14_31245.
Serotonin => 5-Hydroxyindoleacetaldehyde. Serotonin + H2O + Oxygen <=> 5-Hydroxyindoleacetaldehyde + Ammonia + Hydrogen peroxide (R02908, EC 1.4.3.4). Catalysed by monoamine oxidase: JWS14_08970, JWS14_31245.
5-Hydroxyindoleacetaldehyde => 5-Hydroxyindoleacetate. 5-Hydroxyindoleacetaldehyde + NAD+ + H2O <=> 5-Hydroxyindoleacetate + H+ + NADH (R04903, EC 1.2.1.3). Catalysed by aldehyde dehydrogenase (NAD+): JWS14_00300, JWS14_03985, JWS14_08980, JWS14_10805, JWS14_14580, JWS14_16015, JWS14_16080, JWS14_16220, JWS14_16645, JWS14_20740, JWS14_25025, JWS14_25710, JWS14_25755, JWS14_28405, JWS14_41485, JWS14_41660, JWS14_42060, JWS14_44075, JWS14_44210, JWS14_44425.
Tryptamine => Indole-3-acetaldehyde. Tryptamine + H2O + Oxygen <=> Indole-3-acetaldehyde + Ammonia + Hydrogen peroxide (R02173, EC 1.4.3.4). Catalysed by monoamine oxidase: JWS14_08970, JWS14_31245.

Name of this pathway: Tryptophan metabolism - Rhodococcus koreensis
KEGG pathway rko00380
Class: Metabolism > Amino acid metabolism
